L-phenylalanine biosynthesis in Nitrosococcus watsonii C-113

Class: Amino-acid biosynthesis. Proteins placed by automatic annotation (unreviewed entries).

Sub-pathway: phenylpyruvate from prephenate
Step 1 of 1: prephenate dehydratase (EC 4.2.1.51); chorismate mutase (EC 5.4.99.5). Genes: Nwat_0174 (D8K8T7)
  prephenate + H(+) = 3-phenylpyruvate + CO2 + H2O [RHEA:21648]
  chorismate = prephenate [RHEA:13897]
